MapMan bin: Lipid metabolism > glycerolipid biosynthesis > phosphatidate > mitochondrial lysophosphatidate biosynthesis
Species: Salvia bowleyana
Database: MapMan bin assignment (PLAZA 5.0)
Identifier: 5.2.1.3
Parent bin: Lipid metabolism > glycerolipid biosynthesis > phosphatidate
Child terms with annotated genes: Lipid metabolism > glycerolipid biosynthesis > phosphatidate > mitochondrial lysophosphatidate biosynthesis > glycerol-3-phosphate acyltransferase (GPAT1-3) (2)

Lipid metabolism > glycerolipid biosynthesis > phosphatidate > mitochondrial lysophosphatidate biosynthesis > glycerol-3-phosphate acyltransferase (GPAT1-3) (2):
- SalBow6G7011
- SalBow8G1479
